L-proline degradation into L-glutamate in Corythaeola cristata

Class: Amino-acid degradation. Proteins placed by automatic annotation (unreviewed entries).

Sub-pathway: L-glutamate from L-proline
Step 2 of 2: L-glutamate gamma-semialdehyde dehydrogenase (EC 1.2.1.88). Genes: Aldh4a1 (CORCRI_R12136, A0A851LII1)
  L-glutamate 5-semialdehyde + NAD(+) + H2O = L-glutamate + NADH + 2 H(+) [RHEA:30235]
